Organism: Porphyromonas somerae. Proteins placed by automatic annotation (unreviewed entries).

Sub-pathway: IMP from 5-formamido-1-(5-phospho-D-ribosyl)imidazole-4-carboxamide
Step 1 of 1: IMP cyclohydrolase (EC 3.5.4.10); phosphoribosylaminoimidazolecarboxamide formyltransferase (EC 2.1.2.3). Genes: purH (HMPREF3185_01118, A0A134B8A7)
  IMP + H2O = 5-formamido-1-(5-phospho-D-ribosyl)imidazole-4-carboxamide [RHEA:18445]
  (6R)-10-formyltetrahydrofolate + 5-amino-1-(5-phospho-beta-D-ribosyl)imidazole-4-carboxamide = 5-formamido-1-(5-phospho-D-ribosyl)imidazole-4-carboxamide + (6S)-5,6,7,8-tetrahydrofolate [RHEA:22192]

Sub-pathway: N(1)-(5-phospho-D-ribosyl)glycinamide from 5-phospho-alpha-D-ribose 1-diphosphate
Step 2 of 2: phosphoribosylamine--glycine ligase (EC 6.3.4.13). Genes: purD (HMPREF3185_00159, A0A134BEY3)
  5-phospho-beta-D-ribosylamine + glycine + ATP = N(1)-(5-phospho-beta-D-ribosyl)glycinamide + ADP + phosphate + H(+) [RHEA:17453]

Sub-pathway: N(2)-formyl-N(1)-(5-phospho-D-ribosyl)glycinamide from N(1)-(5-phospho-D-ribosyl)glycinamide (10-formyl THF route)
Step 1 of 1: phosphoribosylglycinamide formyltransferase 1 (EC 2.1.2.2). Genes: purN (HMPREF3185_01121, A0A134B8C1)
  N(1)-(5-phospho-beta-D-ribosyl)glycinamide + (6R)-10-formyltetrahydrofolate = N(2)-formyl-N(1)-(5-phospho-beta-D-ribosyl)glycinamide + (6S)-5,6,7,8-tetrahydrofolate + H(+) [RHEA:15053]

Sub-pathway: 5-amino-1-(5-phospho-D-ribosyl)imidazole from N(2)-formyl-N(1)-(5-phospho-D-ribosyl)glycinamide
Step 1 of 2: phosphoribosylformylglycinamidine synthase (EC 6.3.5.3). Genes: purL (HMPREF3185_00220, A0A134BE91)
  N(2)-formyl-N(1)-(5-phospho-beta-D-ribosyl)glycinamide + L-glutamine + ATP + H2O = 2-formamido-N(1)-(5-O-phospho-beta-D-ribosyl)acetamidine + L-glutamate + ADP + phosphate + H(+) [RHEA:17129]
Step 2 of 2: phosphoribosylformylglycinamidine cyclo-ligase (EC 6.3.3.1). Genes: HMPREF3185_02214 (A0A134AYN4)
  2-formamido-N(1)-(5-O-phospho-beta-D-ribosyl)acetamidine + ATP = 5-amino-1-(5-phospho-beta-D-ribosyl)imidazole + ADP + phosphate + H(+) [RHEA:23032]

Sub-pathway: 5-amino-1-(5-phospho-D-ribosyl)imidazole-4-carboxylate from 5-amino-1-(5-phospho-D-ribosyl)imidazole (N5-CAIR route)
Step 2 of 2: 5-(carboxyamino)imidazole ribonucleotide mutase (EC 5.4.99.18). Genes: purE (HMPREF3185_02034, A0A134B0C7)
  5-carboxyamino-1-(5-phospho-D-ribosyl)imidazole + H(+) = 5-amino-1-(5-phospho-D-ribosyl)imidazole-4-carboxylate [RHEA:13193]

Sub-pathway: 5-amino-1-(5-phospho-D-ribosyl)imidazole-4-carboxamide from 5-amino-1-(5-phospho-D-ribosyl)imidazole-4-carboxylate
Step 1 of 2: phosphoribosylaminoimidazolesuccinocarboxamide synthase (EC 6.3.2.6). Genes: purC (HMPREF3185_00418, A0A134BCK1)
  5-amino-1-(5-phospho-D-ribosyl)imidazole-4-carboxylate + L-aspartate + ATP = (2S)-2-[5-amino-1-(5-phospho-beta-D-ribosyl)imidazole-4-carboxamido]succinate + ADP + phosphate + 2 H(+) [RHEA:22628]
Step 2 of 2: adenylosuccinate lyase (EC 4.3.2.2). Genes: HMPREF3185_00901 (A0A134B9I9)
  (2S)-2-[5-amino-1-(5-phospho-beta-D-ribosyl)imidazole-4-carboxamido]succinate = 5-amino-1-(5-phospho-beta-D-ribosyl)imidazole-4-carboxamide + fumarate [RHEA:23920]
  N(6)-(1,2-dicarboxyethyl)-AMP = fumarate + AMP [RHEA:16853]

Pathway: IMP biosynthesis via de novo pathway (purine metabolism) in Porphyromonas somerae.
